Tetrahydrofolylpolyglutamate biosynthesis in Komagataella phaffii CBS 7435

Class: Cofactor biosynthesis. Proteins placed by automatic annotation (unreviewed entries).

Member: tetrahydrofolate synthase (EC 6.3.2.17). Genes: MET7 (PP7435_Chr4-0812, F2QZY8)
  (6S)-5,6,7,8-tetrahydrofolyl-(gamma-L-Glu)(n) + L-glutamate + ATP = (6S)-5,6,7,8-tetrahydrofolyl-(gamma-L-Glu)(n+1) + ADP + phosphate + H(+) [RHEA:10580]
Member: dihydrofolate synthase (EC 6.3.2.12). Genes: FOL3 (PP7435_Chr1-0782, F2QMW7)
  7,8-dihydropteroate + L-glutamate + ATP = 7,8-dihydrofolate + ADP + phosphate + H(+) [RHEA:23584]
